Organism: Marinobacter zhejiangensis. Proteins placed by automatic annotation (unreviewed entries).

Sub-pathway: prephenate from chorismate
Step 1 of 1: chorismate mutase (EC 5.4.99.5); prephenate dehydratase (EC 4.2.1.51). Genes: SAMN04487963_1699 (A0A1I4NYM8)
  chorismate = prephenate [RHEA:13897]
  prephenate + H(+) = 3-phenylpyruvate + CO2 + H2O [RHEA:21648]

Pathway: prephenate biosynthesis (metabolic intermediate biosynthesis) in Marinobacter zhejiangensis.
